Drug metabolism in Helicobacter pullorum MIT 98 5489
Subsystem of AGORA2 Helicobacter pullorum MIT 98 5489, a genome-scale metabolic model of Helicobacter pullorum MIT 98 5489, version 2.01. It holds 4 reactions and 1 gene.
Reactions are grouped by the subsystem they have in other AGORA2 strains.

1. Chloramphenicol Microbiota nitroreduction
   Chloramphenicol + H+ + NADPH <=> H2O + NADP+ + Nitrosochloramphenicol  (cytoplasm)
   Genes: 537972.5.1642.peg

2. Cytochrome Cbb3 oxidase (Ubiquinol), periplasmatic
   4 H+ [cytoplasm] + 0.5 O2 [cytoplasm] + Ubiquinol-8 [cytoplasm] => H2O [cytoplasm] + 4 H+ [periplasm] + Ubiquinone-8 [cytoplasm]

3. Clonazepam Microbiota nitroreduction
   Clonazepam + 3 H+ + 3 NADPH <=> 7-Aminoclonazepam + 2 H2O + 3 NADP+  (cytoplasm)
   Genes: 537972.5.1642.peg

4. Nitrazepam Microbiota nitroreduction
   3 H+ + 3 NADPH + Nitrazepam, Benzalin, Neozepam <=> 7-Amino Nitrozepam + 2 H2O + 3 NADP+  (cytoplasm)
   Genes: 537972.5.1642.peg